# Arginine biosynthesis - Dromaius novaehollandiae (emu)
KEGG pathway dne00220
Organism: Dromaius novaehollandiae (emu) (Eukaryotes > Animals > Birds > Palaeognathae)
Derived from the reference map by orthology, which does not show that the pathway is active here.
Class: Metabolism > Amino acid metabolism

[Urea cycle (module M00029, complete in this genome)]
1) Ammonia => Carbamoyl phosphate. 2 ATP + Ammonia + CO2 + H2O <=> 2 ADP + Orthophosphate + Carbamoyl phosphate (R00149, EC 6.3.4.16). Catalysed by carbamoyl-phosphate synthase (ammonia): CPS1 (112996164).
2) Carbamoyl phosphate + L-Ornithine => L-Citrulline. Carbamoyl phosphate + L-Ornithine <=> Orthophosphate + L-Citrulline (R01398, EC 2.1.3.3). Catalysed by ornithine carbamoyltransferase: OTC (112985478).
3) L-Citrulline + L-Aspartate => N-(L-Arginino)succinate. ATP + L-Citrulline + L-Aspartate <=> AMP + Diphosphate + N-(L-Arginino)succinate (R01954, EC 6.3.4.5). Catalysed by argininosuccinate synthase: ASS1 (112984186).
4) N-(L-Arginino)succinate => L-Arginine + Fumarate. N-(L-Arginino)succinate <=> Fumarate + L-Arginine (R01086, EC 4.3.2.1). Catalysed by argininosuccinate lyase: 112986674.
5) L-Arginine => L-Ornithine + Urea. L-Arginine + H2O <=> L-Ornithine + Urea (R00551, EC 3.5.3.1). Catalysed by arginase: ARG2 (112980743).

[Ornithine-ammonia cycle (module M00978, partly present)]
1) Ammonia => L-Glutamine. ATP + L-Glutamate + Ammonia <=> ADP + Orthophosphate + L-Glutamine (R00253, EC 6.3.1.2). Catalysed by glutamine synthetase: GLUL (112983747), 112991326.
2) L-Glutamine => Carbamoyl phosphate. 2 ATP + L-Glutamine + HCO3- + H2O <=> 2 ADP + Orthophosphate + L-Glutamate + Carbamoyl phosphate (R00575, EC 6.3.5.5). Catalysed by carbamoyl-phosphate synthase / aspartate carbamoyltransferase / dihydroorotase: CAD (112996580).
3) Carbamoyl phosphate => L-Citrulline. Reaction R01398 (OTC), as in step 2 of module M00029.
4) L-Citrulline => N-(L-Arginino)succinate. Reaction R01954 (ASS1), as in step 3 of module M00029.
5) N-(L-Arginino)succinate => L-Arginine. Reaction R01086 (112986674), as in step 4 of module M00029.
6) L-Arginine => CO2 + Ammonia. Reaction R13308. No gene is listed for this step.

[Further reactions]
* N-Acetylornithine => L-Ornithine. N-Acetylornithine + H2O <=> Acetate + L-Ornithine (R00669, EC 3.5.1.14). Catalysed by aminoacylase: ACY1 (112986955).
* L-Glutamate <=> Ammonia. L-Glutamate + NAD+ + H2O <=> 2-Oxoglutarate + Ammonia + NADH + H+ (R00243, EC 1.4.1.3). Catalysed by glutamate dehydrogenase (NAD(P)+): GLUD1 (112993264).
* L-Glutamate <=> Ammonia. L-Glutamate + NADP+ + H2O <=> 2-Oxoglutarate + Ammonia + NADPH + H+ (R00248, EC 1.4.1.3). Catalysed by glutamate dehydrogenase (NAD(P)+): GLUD1.
* L-Arginine <=> L-Citrulline. 2 L-Arginine + 4 Oxygen + 3 NADPH + 3 H+ <=> 2 Nitric oxide + 2 L-Citrulline + 3 NADP+ + 4 H2O (R00557, EC 1.14.13.39). Catalysed by nitric-oxide synthase, brain: NOS1 (112994650); nitric-oxide synthase, inducible: NOS2 (112987008); nitric-oxide synthase, endothelial: NOS3 (112978916).
* L-Glutamine => Ammonia. L-Glutamine + H2O <=> L-Glutamate + Ammonia (R00256, EC 3.5.1.2, 6.3.5.5). Catalysed by glutaminase: GLS (112982741); carbamoyl-phosphate synthase / aspartate carbamoyltransferase / dihydroorotase: CAD.
* 2-Oxoglutarate => L-Glutamate. L-Alanine + 2-Oxoglutarate <=> Pyruvate + L-Glutamate (R00258, EC 2.6.1.2). Catalysed by alanine transaminase: GPT2 (112984389).
* 2-Oxoglutarate => L-Glutamate. L-Aspartate + 2-Oxoglutarate <=> Oxaloacetate + L-Glutamate (R00355, EC 2.6.1.1). Catalysed by aspartate aminotransferase, cytoplasmic: GOT1 (112984802); aspartate aminotransferase, mitochondrial: GOT2 (112987445).

[Modules complete in this genome]
* Urea cycle (M00029)
* Arginine biosynthesis, ornithine => arginine (M00844)
